# beta-Lactam resistance - Candidatus Nitrospira inopinata
KEGG pathway nio01501
Organism: Candidatus Nitrospira inopinata (Prokaryotes > Bacteria > Nitrospirota > Nitrospira)
Derived from the reference map by orthology, which does not show that the pathway is active here.
Class: Human Diseases > Drug resistance: antimicrobial

The beta-lactam antibiotics are the most widely used group of antibiotics, which exert their effect by interfering with the structural crosslinking of peptidoglycans in bacterial cell walls. Over the past decades, a rapid increase in the number of beta-lactam-resistant clinical isolates is observed. Bacterial resistance to beta-lactam antibiotics can be achieved by any of the following strategies: producing inactivating enzymes called beta-lactamases, altering the beta-lactam targets of penicillin-binding proteins (PBPs), reducing transport of beta-lactams into the periplasmic space via changes in porins, and using the mechanisms for exclusion of beta-lactams by way of efflux pumps. Resistance may result from intrinsic properties of organisms, through gene mutations, and through plasmid- and transposon-specified genes.

Interactions and regulation (reference wiring, genes placed by orthology):
Key: -> activation, -| inhibition, => induced expression, =| repressed expression, --- binding, -+- dissociation, ..> indirect effect, -/- lost interaction, ... state change.
beta-Lactam antibiotics -| mrcA; mrdA; ftsI; the complex of acrB/NITINOP_0714 [acrB]/NITINOP_1221 [acrB] + ttgA group (ttgA, NITINOP_0321 [acrA], NITINOP_0715 [acrA], NITINOP_1220 [acrA]) + oprM group (oprM, NITINOP_0013 [tolC], NITINOP_0713 [tolC], NITINOP_3265 [tolC])
beta-Lactam antibiotics -> ampG (indirect effect)
ampG -> nagZ (indirect effect)

Genes:
ampG (NITINOP_2041): muropeptide transporter [K08218]
nagZ (NITINOP_1096): Beta-N-acetylglucosaminidase [K01207; EC 3.2.1.52]
ttgA (NITINOP_0166): Toluene efflux pump periplasmic linker protein TtgA [K03585]
NITINOP_0321: putative Acriflavine resistance protein acrA [K03585]
NITINOP_0715: putative RND-type efflux transporter, membrane-fusion protein [K03585]
NITINOP_1220: putative RND efflux system, membrane fusion protein [K03585]
acrB (NITINOP_0165): multidrug efflux system protein [K18138]
acrB (NITINOP_0322): Acriflavin resistance protein acrB [K18138]
NITINOP_0714: putative RND-type efflux transporter, transmembrane pump [K18138]
NITINOP_1221: putative RND efflux system, multidrug resistance protein [K18138]
oprM (NITINOP_0164): Outer membrane protein OprM [K18139]
NITINOP_0013: putative Outer membrane efflux protein [K12340]
NITINOP_0713: putative Outer membrane efflux protein [K12340]
NITINOP_3265: putative Outer membrane efflux protein [K12340]
mrcA (NITINOP_0516): Penicillin-binding protein 1A [K05366; EC 2.4.99.28, 3.4.16.4]
mrdA (NITINOP_0086): Penicillin-binding protein 2 [K05515; EC 3.4.16.4]
ftsI (NITINOP_0302): Peptidoglycan glycosyltransferase [K03587; EC 3.4.16.4]
